Serine biosynthesis in Zhouia spongiae HN-Y44

Genome GCF_022760175.1 (Bacteroidota); 3 of 4 orthologous groups present.

- SerA, Phosphoglycerate dehydrogenase (COG0111; EC 1.1.1.95): MQE36_RS06645 (WP_242938388.1, 312 aa), MQE36_RS13615 (WP_242936528.1, 316 aa)
- SerC, Phosphoserine aminotransferase (COG1932; EC 2.6.1.52): MQE36_RS13610 (WP_242936527.1, 354 aa)
- GlyA, Glycine/serine hydroxymethyltransferase (COG0112; EC 2.1.2.1): MQE36_RS14075 (WP_242936612.1, 424 aa)
Not found in this genome: SerB (COG0560)
